Organism: Duganella guangzhouensis. Proteins placed by automatic annotation (unreviewed entries).

Member: ribonucleoside-diphosphate reductase (EC 1.17.4.1). Genes: GJ699_22495 (A0A6I2L4S6), GJ699_22500 (A0A6I2L7C0)
  a 2'-deoxyribonucleoside 5'-diphosphate + [thioredoxin]-disulfide + H2O = a ribonucleoside 5'-diphosphate + [thioredoxin]-dithiol [RHEA:23252]

Pathway: DNA replication (genetic information processing) in Duganella guangzhouensis.
